L-homocysteine biosynthesis in Pacificibacter marinus

Class: Amino-acid biosynthesis. Proteins placed by automatic annotation (unreviewed entries).

Sub-pathway: L-homocysteine from S-adenosyl-L-homocysteine
Step 1 of 1: adenosylhomocysteinase (EC 3.13.2.1). Genes: ahcY (PAM7971_02579, A0A1Y5SYQ6)
  S-adenosyl-L-homocysteine + H2O = L-homocysteine + adenosine [RHEA:21708]
